FMN biosynthesis in Paracoccus chinensis

Class: Cofactor biosynthesis. Proteins placed by automatic annotation (unreviewed entries).

Sub-pathway: FMN from riboflavin (ATP route)
Step 1 of 1: riboflavin kinase (EC 2.7.1.26); FAD synthase (EC 2.7.7.2). Genes: SAMN04487971_10622 (A0A1G9H4G7)
  riboflavin + ATP = FMN + ADP + H(+) [RHEA:14357]
  FMN + ATP + H(+) = FAD + diphosphate [RHEA:17237]
